Organism: Vaccinium macrocarpon
Source: MapMan bin assignment (PLAZA 5.0)

Genes assigned to this bin (1):
- vmacro05738

MapMan bin: RNA processing > RNA 3'-end processing > mRNA polyadenylation > Cleavage Factor II (CF-IIm) complex > component Clp1
Identifier: 16.3.1.5.1
Parent bin: RNA processing > RNA 3'-end processing > mRNA polyadenylation > Cleavage Factor II (CF-IIm) complex
